A KEGG organism pathway
Organism: Acinetobacter haemolyticus (Prokaryotes > Bacteria > other Gammaproteobacteria > Acinetobacter)
Genes are placed on KEGG's reference pathway by orthology. The organism may not use every step.

[Reactions]
* 1D-myo-Inositol 3-phosphate => myo-Inositol. 1D-myo-Inositol 3-phosphate + H2O <=> myo-Inositol + Orthophosphate (R01187, EC 3.1.3.25). Catalysed by myo-inositol-1(or 4)-monophosphatase: AHTJS_01925.
* Inositol 1-phosphate => myo-Inositol. Inositol 1-phosphate + H2O <=> myo-Inositol + Orthophosphate (R01185, EC 3.1.3.25). Catalysed by myo-inositol-1(or 4)-monophosphatase: AHTJS_01925.
* 3-Oxopropanoate => Acetyl-CoA. 3-Oxopropanoate + CoA + NAD+ <=> Acetyl-CoA + CO2 + NADH + H+ (R00705, EC 1.2.1.18, 1.2.1.27). Catalysed by malonate-semialdehyde dehydrogenase (acetylating) / methylmalonate-semialdehyde dehydrogenase: AHTJS_16250.
* 3-Oxopropanoate => Acetyl-CoA. 3-Oxopropanoate + CoA + NADP+ <=> Acetyl-CoA + CO2 + NADPH + H+ (R00706, EC 1.2.1.18). Catalysed by malonate-semialdehyde dehydrogenase (acetylating) / methylmalonate-semialdehyde dehydrogenase: AHTJS_16250.
* Glycerone phosphate => D-Glyceraldehyde 3-phosphate. D-Glyceraldehyde 3-phosphate <=> Glycerone phosphate (R01015, EC 5.3.1.1). Catalysed by triosephosphate isomerase (TIM): AHTJS_14845.
* myo-Inositol 4-phosphate => myo-Inositol. myo-Inositol 4-phosphate + H2O <=> myo-Inositol + Orthophosphate (R01186, EC 3.1.3.25). Catalysed by myo-inositol-1(or 4)-monophosphatase: AHTJS_01925.

The pathway described above: Inositol phosphate metabolism - Acinetobacter haemolyticus
KEGG pathway ahl00562
Class: Metabolism > Carbohydrate metabolism
